Pathway: Novobiocin biosynthesis - Streptococcus gallolyticus UCN34
KEGG pathway sga00401
Organism: Streptococcus gallolyticus UCN34 (Prokaryotes > Bacteria > Bacilli > Streptococcus)
The steps and any description are KEGG's general ones. This genome's genes are matched to them by orthology.
Class: Metabolism > Biosynthesis of other secondary metabolites

## Reactions
L-Tyrosine <=> 3-(4-Hydroxyphenyl)pyruvate. L-Tyrosine + 2-Oxoglutarate <=> 3-(4-Hydroxyphenyl)pyruvate + L-Glutamate (R00734, EC 2.6.1.9). Catalysed by histidinol-phosphate aminotransferase: GALLO_0847, hisC (GALLO_1473).
Prephenate => 3-(4-Hydroxyphenyl)pyruvate. Prephenate + NAD+ <=> 3-(4-Hydroxyphenyl)pyruvate + CO2 + NADH + H+ (R01728, EC 1.3.1.12). Catalysed by prephenate dehydrogenase: tyrA (GALLO_1352).
